One subsystem of Rat-GEM, a genome-scale metabolic model of Rattus norvegicus, version 2.1.0: 43 reactions and 72 genes.

1. unspecific monooxygenase (7,8-Epoxy-8Alpha-Hydroperoxytocopherone), EC 1.14.14.1
   H2O + 7,8-Epoxy-8Alpha-Hydroperoxytocopherone <-> H2O2 + 5,6-Epoxy-Alpha-Tocopheryl Quinone  (cytosol)
   Evidence: PMID 10385606

2. 4Alpha,5-Epoxy-8Alpha-Hydroperoxytocopherone hydrolysis
   H2O + 4Alpha,5-Epoxy-8Alpha-Hydroperoxytocopherone <-> H2O2 + 2,3-Epoxy-Alpha-Tocopheryl Quinone  (cytosol)
   Evidence: PMID 10385606

3. alpha-tocotrienol to alpha-tocotrienoxyl radical conversion
   alpha-tocotrienol + monodehydroascorbate <-> alpha-tocotrienoxyl radical + ascorbate  (cytosol)
   Evidence: PMID 11160563

4. leukotriene-B4 20-monooxygenase (alpha-tocotrienol), EC 1.14.14.94
   alpha-tocotrienol + H+ + NADPH + O2 -> 13-hydroxy-alpha-tocotrienol + H2O + NADP+  (endoplasmic reticulum)
   Genes: Cyp4f1
   Evidence: PMID 11997390, 10191290, 12368403

5. leukotriene-B4 20-monooxygenase (13-hydroxy-alpha-tocotrienol), EC 1.14.14.94
   13-hydroxy-alpha-tocotrienol + H+ + 2 NADPH + 2 O2 -> 13-carboxy-alpha-tocotrienol + 3 H2O + 2 NADP+  (endoplasmic reticulum)
   Genes: Cyp4f1
   Evidence: PMID 10191290, 11997390, 12368403, 15753130, 18182499
   Note: Human liver microsomes form 13'-carboxychromanols from 13'-hydroxychromanols with NADPH alone; NAD+ increases the yield (PMID:11997390, PMID:15753130). CYP4F2 oxidises omega-hydroxy fatty acids to dicarboxylic acids (PMID:18182499), but for those substrates an NAD+-dependent alcohol and aldehyde dehydrogenase route (ALDH3A2) predominates; this route has not been shown for tocopherols.

6. 3-hydroxyacyl-CoA dehydrogenase (13-carboxy-alpha-tocotrienol), EC 1.1.1.35, 1.3.3.6, 2.3.1.176, 2.3.1.16, 3.1.2.2, 4.2.1.17, 5.1.99.4, 6.2.1.-
   13-carboxy-alpha-tocotrienol + ATP + CoA + 2 H2O + NAD+ -> 11-carboxy-alpha-tocotrienol + AMP + 2 H+ + NADH + PPi + propanoyl-CoA  (mitochondria)
   Genes: Hadha and Hadhb

7. 3-hydroxyacyl-CoA dehydrogenase (11-carboxy-alpha-tocotrienol), EC 1.1.1.35, 1.3.1.34, 1.3.3.6, 2.3.1.16, 3.1.2.2, 3.1.2.27, 4.2.1.17, 5.1.99.4, 5.3.3.8, 6.2.1.-
   11-carboxy-alpha-tocotrienol + ATP + CoA + FAD + 2 H2O + NAD+ -> 9-carboxy-alpha-tocotrienol + acetyl-CoA + AMP + FADH2 + 2 H+ + NADH + PPi  (mitochondria)
   Genes: Acadl and Hadha and Hadhb

8. 9-carboxy-alpha-tocotrienol oxidation
   9-carboxy-alpha-tocotrienol + ATP + CoA + 2 H2O + NAD+ -> 7-carboxy-alpha-tocotrienol + AMP + 2 H+ + NADH + PPi + propanoyl-CoA  (mitochondria)
   Genes: Echs1 and (Hadh or Hsd17b10) and Acaa2
   Note: Acyl-CoA synthetase and thioesterase steps included in this lumped reaction have no identified enzyme; the thiolase (ACAA2) is inferred from its broad-chain mitochondrial activity.

9. 3-hydroxyacyl-CoA dehydrogenase (7-carboxy-alpha-tocotrienol), EC 1.1.1.35, 1.3.1.34, 1.3.3.6, 2.3.1.16, 3.1.2.2, 3.1.2.27, 4.2.1.17, 5.1.99.4, 5.3.3.8, 6.2.1.-
   7-carboxy-alpha-tocotrienol + ATP + CoA + FAD + 2 H2O + NAD+ + NADPH -> 5-carboxy-alpha-chromanol + acetyl-CoA + AMP + FADH2 + H+ + NADH + NADP+ + PPi  (mitochondria)
   Genes: Acadl and Decr1 and (Eci1 or Eci2) and Echs1 and (Hadh or Hsd17b10) and Acaa2
   Evidence: PMID 12368403
   Note: The 4-methyl-branched dienoyl intermediate is reduced by DECR1 and isomerised by ECI1/ECI2, as the saturated product (CMBHC) detected in HepG2 cells requires (PMID:12368403); activity of these enzymes on this substrate is inferred. Acyl-CoA synthetase and thioesterase steps included in this lumped reaction have no identified enzyme; the thiolase (ACAA2) is inferred from its broad-chain mitochondrial activity.

10. 3-hydroxyacyl-CoA dehydrogenase (5-carboxy-alpha-chromanol), EC 1.1.1.35, 1.3.3.6, 2.3.1.176, 2.3.1.16, 3.1.2.2, 4.2.1.17, 5.1.99.4, 6.2.1.-
   5-carboxy-alpha-chromanol + ATP + CoA + FAD + 2 H2O + NAD+ -> 3-carboxy-alpha-chromanol + AMP + FADH2 + 2 H+ + NADH + PPi + propanoyl-CoA  (mitochondria)
   Genes: Amacr and Acadsb and Echs1 and (Hadh or Hsd17b10) and Acaa2
   Note: Acyl-CoA synthetase and thioesterase steps included in this lumped reaction have no identified enzyme; the thiolase (ACAA2) is inferred from its broad-chain mitochondrial activity.

11. leukotriene-B4 20-monooxygenase (gamma-tocotrienol), EC 1.14.14.94
   gamma-tocotrienol + H+ + NADPH + O2 -> 13-hydroxy-gamma-tocotrienol + H2O + NADP+  (endoplasmic reticulum)
   Genes: Cyp4f1
   Evidence: PMID 11997390, 10191290, 12368403

12. leukotriene-B4 20-monooxygenase (13-hydroxy-gamma-tocotrienol), EC 1.14.14.94
   13-hydroxy-gamma-tocotrienol + H+ + 2 NADPH + 2 O2 -> 13-carboxy-gamma-tocotrienol + 3 H2O + 2 NADP+  (endoplasmic reticulum)
   Genes: Cyp4f1
   Evidence: PMID 10191290, 11997390, 12368403, 15753130, 18182499
   Note: Human liver microsomes form 13'-carboxychromanols from 13'-hydroxychromanols with NADPH alone; NAD+ increases the yield (PMID:11997390, PMID:15753130). CYP4F2 oxidises omega-hydroxy fatty acids to dicarboxylic acids (PMID:18182499), but for those substrates an NAD+-dependent alcohol and aldehyde dehydrogenase route (ALDH3A2) predominates; this route has not been shown for tocopherols.

13. 13-carboxy-gamma-tocotrienol oxidation
   13-carboxy-gamma-tocotrienol + ATP + CoA + 2 H2O + NAD+ -> 11-carboxy-gamma-tocotrienol + AMP + 2 H+ + NADH + PPi + propanoyl-CoA  (mitochondria)
   Genes: Hadha and Hadhb

14. 3-hydroxyacyl-CoA dehydrogenase (11-carboxy-gamma-tocotrienol), EC 1.1.1.35, 1.3.1.34, 1.3.3.6, 2.3.1.16, 3.1.2.2, 3.1.2.27, 4.2.1.17, 5.1.99.4, 5.3.3.8, 6.2.1.-
   11-carboxy-gamma-tocotrienol + ATP + CoA + FAD + 2 H2O + NAD+ -> 9-carboxy-gamma-tocotrienol + acetyl-CoA + AMP + FADH2 + 2 H+ + NADH + PPi  (mitochondria)
   Genes: Acadl and Hadha and Hadhb

15. 3-hydroxyacyl-CoA dehydrogenase (9-carboxy-gamma-tocotrienol), EC 1.1.1.35, 1.3.3.6, 2.3.1.176, 2.3.1.16, 3.1.2.2, 4.2.1.17, 5.1.99.4, 6.2.1.-
   9-carboxy-gamma-tocotrienol + ATP + CoA + 2 H2O + NAD+ -> 7-carboxy-gamma-tocotrienol + AMP + 2 H+ + NADH + PPi + propanoyl-CoA  (mitochondria)
   Genes: Echs1 and (Hadh or Hsd17b10) and Acaa2
   Note: Acyl-CoA synthetase and thioesterase steps included in this lumped reaction have no identified enzyme; the thiolase (ACAA2) is inferred from its broad-chain mitochondrial activity.

16. 3-hydroxyacyl-CoA dehydrogenase (7-carboxy-gamma-tocotrienol), EC 1.1.1.35, 1.3.1.34, 1.3.3.6, 2.3.1.16, 3.1.2.2, 3.1.2.27, 4.2.1.17, 5.1.99.4, 5.3.3.8, 6.2.1.-
   7-carboxy-gamma-tocotrienol + ATP + CoA + FAD + 2 H2O + NAD+ + NADPH -> 5-carboxy-gamma-chromanol + acetyl-CoA + AMP + FADH2 + H+ + NADH + NADP+ + PPi  (mitochondria)
   Genes: Acadl and Decr1 and (Eci1 or Eci2) and Echs1 and (Hadh or Hsd17b10) and Acaa2
   Evidence: PMID 12368403
   Note: The 4-methyl-branched dienoyl intermediate is reduced by DECR1 and isomerised by ECI1/ECI2, as the saturated product (CMBHC) detected in HepG2 cells requires (PMID:12368403); activity of these enzymes on this substrate is inferred. Acyl-CoA synthetase and thioesterase steps included in this lumped reaction have no identified enzyme; the thiolase (ACAA2) is inferred from its broad-chain mitochondrial activity.

17. 3-hydroxyacyl-CoA dehydrogenase (5-carboxy-gamma-chromanol), EC 1.1.1.35, 1.3.3.6, 2.3.1.176, 2.3.1.16, 3.1.2.2, 4.2.1.17, 5.1.99.4, 6.2.1.-
   5-carboxy-gamma-chromanol + ATP + CoA + FAD + 2 H2O + NAD+ -> AMP + FADH2 + gamma-carboxyethyl-hydroxychroman + 2 H+ + NADH + PPi + propanoyl-CoA  (mitochondria)
   Genes: Amacr and Acadsb and Echs1 and (Hadh or Hsd17b10) and Acaa2
   Note: Acyl-CoA synthetase and thioesterase steps included in this lumped reaction have no identified enzyme; the thiolase (ACAA2) is inferred from its broad-chain mitochondrial activity.

18. 5-nitro-gamma-tocopherol to gamma-tocopheroxyl-radical conversion
   5-nitro-gamma-tocopherol <-> gamma-tocopheroxyl-radical + nitrite  (cytosol)
   Evidence: PMID 11890747, 9789014

19. acyl-CoA oxidase (gamma-tocopheroxyl-radical), EC 1.3.3.6
   gamma-tocopheroxyl-radical + H2O <-> 8alpha-hydroxy-gamma-tocopherone + H+  (cytosol)
   Evidence: PMID 10385606, 11722951, 9789014

20. 8alpha-hydroxy-gamma-tocopherone to gamma-tocopheroxyl-radical conversion
   8alpha-hydroxy-gamma-tocopherone <-> gamma-tocopheroxyl-radical + hydroxide  (cytosol)
   Evidence: PMID 10385606, 9789014, 11722951

21. gamma-tocopheroxyl-radical to gamma-tocopherol conversion
   gamma-tocopheroxyl-radical + H+ <-> gamma-tocopherol  (cytosol)
   Evidence: PMID 9789014

22. 5-nitro-gamma-tocopherol hydrolysis
   5-nitro-gamma-tocopherol + H2O <-> gamma-tocopherol + H+ + peroxynitrite  (cytosol)
   Evidence: PMID 11890747

23. 8alpha-hydroxy-gamma-tocopherone to gamma-tocopheryl-quinone conversion
   8alpha-hydroxy-gamma-tocopherone <-> gamma-tocopheryl-quinone  (cytosol)
   Evidence: PMID 9789014, 11722951

24. nitrosoperoxycarbonate decarboxylation
   nitrosoperoxycarbonate -> CO2 + peroxynitrite  (cytosol)
   Evidence: PMID 9425126

25. leukotriene-B4 20-monooxygenase (gamma-tocopherol), EC 1.14.14.94
   gamma-tocopherol + H+ + NADPH + O2 -> 13-hydroxy-gamma-tocopherol + H2O + NADP+  (endoplasmic reticulum)
   Genes: Cyp4f1
   Evidence: PMID 11997390

26. leukotriene-B4 20-monooxygenase (13-hydroxy-gamma-tocopherol), EC 1.14.14.94
   13-hydroxy-gamma-tocopherol + H+ + 2 NADPH + 2 O2 -> 13-carboxy-gamma-tocopherol + 3 H2O + 2 NADP+  (endoplasmic reticulum)
   Genes: Cyp4f1
   Evidence: PMID 11997390, 15753130, 18182499
   Note: Human liver microsomes form 13'-carboxychromanols from 13'-hydroxychromanols with NADPH alone; NAD+ increases the yield (PMID:11997390, PMID:15753130). CYP4F2 oxidises omega-hydroxy fatty acids to dicarboxylic acids (PMID:18182499), but for those substrates an NAD+-dependent alcohol and aldehyde dehydrogenase route (ALDH3A2) predominates; this route has not been shown for tocopherols.

27. 13-carboxy-gamma-tocopherol oxidation
   13-carboxy-gamma-tocopherol + ATP + CoA + FAD + 2 H2O + NAD+ -> 11-carboxy-gamma-chromanol + AMP + FADH2 + 2 H+ + NADH + PPi + propanoyl-CoA  (mitochondria)
   Genes: Acadl and Hadha and Hadhb
   Note: C12' of 13'-carboxy-tocopherol is a stereocentre; its configuration after CYP4F2 omega-hydroxylation is not known, so whether AMACR is needed in this round is not known.

28. 3-hydroxyacyl-CoA dehydrogenase (11-carboxy-gamma-chromanol), EC 1.1.1.35, 1.3.3.6, 2.3.1.176, 2.3.1.16, 3.1.2.2, 4.2.1.17, 5.1.99.4, 6.2.1.-
   11-carboxy-gamma-chromanol + ATP + CoA + FAD + 2 H2O + NAD+ -> 9-carboxy-gamma-chromanol + acetyl-CoA + AMP + FADH2 + 2 H+ + NADH + PPi  (mitochondria)
   Genes: Acadl and Hadha and Hadhb

29. 3-hydroxyacyl-CoA dehydrogenase (9-carboxy-gamma-chromanol), EC 1.1.1.35, 1.3.3.6, 2.3.1.176, 2.3.1.16, 3.1.2.2, 4.2.1.17, 5.1.99.4, 6.2.1.-
   9-carboxy-gamma-chromanol + ATP + CoA + FAD + 2 H2O + NAD+ -> 7-carboxy-gamma-chromanol + AMP + FADH2 + 2 H+ + NADH + PPi + propanoyl-CoA  (mitochondria)
   Genes: Amacr and Acadl and Echs1 and (Hadh or Hsd17b10) and Acaa2
   Note: Acyl-CoA synthetase and thioesterase steps included in this lumped reaction have no identified enzyme; the thiolase (ACAA2) is inferred from its broad-chain mitochondrial activity.

30. 3-hydroxyacyl-CoA dehydrogenase (7-carboxy-gamma-chromanol), EC 1.1.1.35, 1.3.3.6, 2.3.1.176, 2.3.1.16, 3.1.2.2, 4.2.1.17, 5.1.99.4, 6.2.1.-
   7-carboxy-gamma-chromanol + ATP + CoA + FAD + 2 H2O + NAD+ -> 5-carboxy-gamma-chromanol + acetyl-CoA + AMP + FADH2 + 2 H+ + NADH + PPi  (mitochondria)
   Genes: Acadl and Echs1 and (Hadh or Hsd17b10) and Acaa2
   Note: Acyl-CoA synthetase and thioesterase steps included in this lumped reaction have no identified enzyme; the thiolase (ACAA2) is inferred from its broad-chain mitochondrial activity.

31. leukotriene-B4 20-monooxygenase (alpha-tocopherol), EC 1.14.14.94
   alpha-tocopherol + H+ + NADPH + O2 -> 13-hydroxy-alpha-tocopherol + H2O + NADP+  (endoplasmic reticulum)
   Genes: Cyp4f1
   Evidence: PMID 11997390

32. leukotriene-B4 20-monooxygenase (13-hydroxy-alpha-tocopherol), EC 1.14.14.94
   13-hydroxy-alpha-tocopherol + H+ + 2 NADPH + 2 O2 -> 13-carboxy-alpha-tocopherol + 3 H2O + 2 NADP+  (endoplasmic reticulum)
   Genes: Cyp4f1
   Evidence: PMID 11997390, 15753130, 18182499
   Note: Human liver microsomes form 13'-carboxychromanols from 13'-hydroxychromanols with NADPH alone; NAD+ increases the yield (PMID:11997390, PMID:15753130). CYP4F2 oxidises omega-hydroxy fatty acids to dicarboxylic acids (PMID:18182499), but for those substrates an NAD+-dependent alcohol and aldehyde dehydrogenase route (ALDH3A2) predominates; this route has not been shown for tocopherols.

33. 13-carboxy-alpha-tocopherol oxidation
   13-carboxy-alpha-tocopherol + ATP + CoA + FAD + 2 H2O + NAD+ -> 11-carboxy-alpha-chromanol + AMP + FADH2 + 2 H+ + NADH + PPi + propanoyl-CoA  (mitochondria)
   Genes: Acadl and Hadha and Hadhb
   Note: C12' of 13'-carboxy-tocopherol is a stereocentre; its configuration after CYP4F2 omega-hydroxylation is not known, so whether AMACR is needed in this round is not known.

34. 3-hydroxyacyl-CoA dehydrogenase (11-carboxy-alpha-chromanol), EC 1.1.1.35, 1.3.3.6, 2.3.1.176, 2.3.1.16, 3.1.2.2, 4.2.1.17, 5.1.99.4, 6.2.1.-
   11-carboxy-alpha-chromanol + ATP + CoA + FAD + 2 H2O + NAD+ -> 9-carboxy-alpha-chromanol + acetyl-CoA + AMP + FADH2 + 2 H+ + NADH + PPi  (mitochondria)
   Genes: Acadl and Hadha and Hadhb

35. 3-hydroxyacyl-CoA dehydrogenase (9-carboxy-alpha-chromanol), EC 1.1.1.35, 1.3.3.6, 2.3.1.176, 2.3.1.16, 3.1.2.2, 4.2.1.17, 5.1.99.4, 6.2.1.-
   9-carboxy-alpha-chromanol + ATP + CoA + FAD + 2 H2O + NAD+ -> 7-carboxy-alpha-chromanol + AMP + FADH2 + 2 H+ + NADH + PPi + propanoyl-CoA  (mitochondria)
   Genes: Amacr and Acadl and Echs1 and (Hadh or Hsd17b10) and Acaa2
   Note: Acyl-CoA synthetase and thioesterase steps included in this lumped reaction have no identified enzyme; the thiolase (ACAA2) is inferred from its broad-chain mitochondrial activity.

36. 7-carboxy-alpha-chromanol oxidation
   7-carboxy-alpha-chromanol + ATP + CoA + FAD + 2 H2O + NAD+ -> 5-carboxy-alpha-chromanol + acetyl-CoA + AMP + FADH2 + 2 H+ + NADH + PPi  (mitochondria)
   Genes: Acadl and Echs1 and (Hadh or Hsd17b10) and Acaa2
   Note: Acyl-CoA synthetase and thioesterase steps included in this lumped reaction have no identified enzyme; the thiolase (ACAA2) is inferred from its broad-chain mitochondrial activity.

37. 8alpha-hydroxytocopherone to alpha-tocopheryl quinone conversion
   8alpha-hydroxytocopherone <-> alpha-tocopheryl quinone  (cytosol)
   Evidence: PMID 10385606

38. alpha-tocopheryl quinone reduction
   alpha-tocopheryl quinone + H+ + NADPH -> alpha-tocopheryl hydroquinone + NADP+  (cytosol)
   Genes: Cbr1 or Nqo1
   Evidence: PMID 9223282, 7005231, 16569397

39. NADH:ubiquinone oxidoreductase (alpha-tocopheryl quinone), EC 7.1.1.2
   alpha-tocopheryl quinone [cytosol] + 5 H+ [mitochondria] + NADH [mitochondria] -> alpha-tocopheryl hydroquinone [cytosol] + 4 H+ [inner mitochondria] + NAD+ [mitochondria]
   Genes: Ndufab1 and Ndufs1 and Ndufb4 and Ndufb2 and Ndufb7 and Ndufc1 and Ndufs8 and Ndufs7 and Ndufb3 and Ndufa8 and Ndufa1 and Ndufa5 and Ndufa10 and Ndufa2 and Ndufb5 and Ndufa9 and Ndufb10 and Ndufs6-ps1 and Ndufb11 and Ndufb9 and Ndufc2 and Ndufs2 and Ndufv3 and Ndufs4 and Ndufb6 and Ndufb8 and Ndufv1 and Ndufs5 and Ndufa3 and Ndufa11 and Ndufv2 and Ndufb1 and Ndufa12 and Ndufa6 and Ndufa13 and Coxfa4 [Ndufa4] and mt-Nd6 [Mt-nd6] and mt-Nd2 [Mt-nd2] and mt-Nd5 [Mt-nd5] and mt-Nd3 [Mt-nd3] and mt-Nd4 [Mt-nd4] and mt-Nd1 [Mt-nd1] and mt-Nd4l [Mt-nd4l] and Ndufs3 and Ndufa7
   Evidence: PMID 16569397

40. glucuronosyltransferase (gamma-carboxyethyl-hydroxychroman), EC 2.4.1.17
   gamma-carboxyethyl-hydroxychroman + UDP-glucuronate -> gamma-CEHC-glucuronide + UDP  (cytosol)
   Genes: Ugt2b1 or Ugt2a3 or Ugt3a1 [Ugt3a2] or Ugt1a6 or Ugt2a1 or Ugt1a3 or Ugt1a7c or Ugt1a1 or Ugt1a8 or Ugt1a2 or Ugt1a5
   Evidence: PMID 10191290

41. klotho (gamma-CEHC-glucuronide), EC 3.2.1.31
   gamma-CEHC-glucuronide + H2O <-> gamma-carboxyethyl-hydroxychroman + glucuronate + H+  (cytosol)
   Genes: Kl
   Evidence: PMID 10191290

42. glucuronosyltransferase (3-carboxy-alpha-chromanol), EC 2.4.1.17
   3-carboxy-alpha-chromanol + UDP-glucuronate -> alpha-CEHC-glucuronide + UDP  (cytosol)
   Genes: Ugt2b1 or Ugt2a3 or Ugt3a1 [Ugt3a2] or Ugt1a6 or Ugt2a1 or Ugt1a3 or Ugt1a7c or Ugt1a1 or Ugt1a8 or Ugt1a2 or Ugt1a5
   Evidence: PMID 10191290

43. klotho (alpha-CEHC-glucuronide), EC 3.2.1.31
   alpha-CEHC-glucuronide + H2O -> 3-carboxy-alpha-chromanol + glucuronate + H+  (cytosol)
   Genes: Kl
   Evidence: PMID 10191290, 11818531, 11087858, 10690708

Subsystem: Vitamin E metabolism